MapMan bin: Polyamine metabolism > putrescine biosynthesis > plastidial/nuclear pathway
Species: Chenopodium quinoa
Database: MapMan bin assignment (PLAZA 5.0)
Identifier: 8.1.1
Parent bin: Polyamine metabolism > putrescine biosynthesis
Child terms with annotated genes: Polyamine metabolism > putrescine biosynthesis > plastidial/nuclear pathway > arginine decarboxylase (2); Polyamine metabolism > putrescine biosynthesis > plastidial/nuclear pathway > agmatine iminohydrolase (2); Polyamine metabolism > putrescine biosynthesis > plastidial/nuclear pathway > N-carbamoylputrescine amidohydrolase (2)

Polyamine metabolism > putrescine biosynthesis > plastidial/nuclear pathway > arginine decarboxylase (2):
- AUR62010378
- LOC110705188 (arginine decarboxylase-like)

Polyamine metabolism > putrescine biosynthesis > plastidial/nuclear pathway > agmatine iminohydrolase (2):
AUR62032158, LOC110726079

Polyamine metabolism > putrescine biosynthesis > plastidial/nuclear pathway > N-carbamoylputrescine amidohydrolase (2):
- LOC110684236 (N-carbamoylputrescine amidase)
- LOC110684630 (N-carbamoylputrescine amidase-like)
